Pathway: Pentose phosphate pathway - Rhinolophus ferrumequinum (greater horseshoe bat)
KEGG pathway rfq00030
Organism: Rhinolophus ferrumequinum (greater horseshoe bat) (Eukaryotes > Animals > Mammals > Chiroptera)
The steps and any description are KEGG's general ones. This genome's genes are matched to them by orthology.
Class: Metabolism > Carbohydrate metabolism

[Pentose phosphate pathway (Pentose phosphate cycle) (module M00004, complete in this genome)]
(1) beta-D-Glucose 6-phosphate => D-Glucono-1,5-lactone 6-phosphate. beta-D-Glucose 6-phosphate + NADP+ <=> D-Glucono-1,5-lactone 6-phosphate + NADPH + H+ (R02736, EC 1.1.1.363, 1.1.1.49). Catalysed by glucose-6-phosphate 1-dehydrogenase: G6PD (117020782); hexose-6-phosphate dehydrogenase: H6PD (117026789). Alternatively: beta-D-Glucose 6-phosphate + NAD+ <=> D-Glucono-1,5-lactone 6-phosphate + NADH + H+ (R10907, EC 1.1.1.363). Catalysed by glucose-6-phosphate 1-dehydrogenase: G6PD.
(2) D-Glucono-1,5-lactone 6-phosphate => 6-Phospho-D-gluconate. D-Glucono-1,5-lactone 6-phosphate + H2O <=> 6-Phospho-D-gluconate (R02035, EC 3.1.1.31). Catalysed by 6-phosphogluconolactonase: PGLS (117037709); hexose-6-phosphate dehydrogenase: H6PD.
(3) 6-Phospho-D-gluconate => D-Ribulose 5-phosphate. 6-Phospho-D-gluconate + NADP+ <=> D-Ribulose 5-phosphate + CO2 + NADPH + H+ (R01528, EC 1.1.1.44). Catalysed by 6-phosphogluconate dehydrogenase: PGD (117027222). Alternatively: 6-Phospho-D-gluconate + NAD+ <=> D-Ribulose 5-phosphate + CO2 + NADH + H+ (R10221, EC 1.1.1.343). Catalysed by 6-phosphogluconate dehydrogenase: PGD.
(4) D-Ribulose 5-phosphate <=> D-Xylulose 5-phosphate (R01529, EC 5.1.3.1). Catalysed by ribulose-phosphate 3-epimerase: RPE (117026355).
(5) From the product of step 3: D-Ribulose 5-phosphate <=> D-Ribose 5-phosphate. D-Ribose 5-phosphate <=> D-Ribulose 5-phosphate (R01056, EC 5.3.1.6). Catalysed by ribose 5-phosphate isomerase A: RPIA (117033176).
(6) D-Ribose 5-phosphate + D-Xylulose 5-phosphate <=> Sedoheptulose 7-phosphate + D-Glyceraldehyde 3-phosphate. Sedoheptulose 7-phosphate + D-Glyceraldehyde 3-phosphate <=> D-Ribose 5-phosphate + D-Xylulose 5-phosphate (R01641, EC 2.2.1.1). Catalysed by transketolase: TKTL1 (117025608), TKT (117036841), TKTL2 (117038204).
(7) Sedoheptulose 7-phosphate + D-Glyceraldehyde 3-phosphate <=> D-Erythrose 4-phosphate + D-Fructose 6-phosphate (R08575, EC 2.2.1.2). Catalysed by transaldolase: TALDO1 (117030418).
(8) D-Erythrose 4-phosphate + D-Xylulose 5-phosphate <=> D-Fructose 6-phosphate + D-Glyceraldehyde 3-phosphate. D-Fructose 6-phosphate + D-Glyceraldehyde 3-phosphate <=> D-Erythrose 4-phosphate + D-Xylulose 5-phosphate (R01067, EC 2.2.1.1). Catalysed by transketolase: TKTL1, TKT, TKTL2.
(9) D-Fructose 6-phosphate <=> alpha-D-Glucose 6-phosphate. alpha-D-Glucose 6-phosphate <=> D-Fructose 6-phosphate (R13199, EC 5.3.1.9). Catalysed by glucose-6-phosphate isomerase: GPI (117034403).
(10) alpha-D-Glucose 6-phosphate <=> beta-D-Glucose 6-phosphate (R02739, EC 5.3.1.9). Catalysed by glucose-6-phosphate isomerase: GPI.

[Further reactions]
- D-Fructose 6-phosphate => D-Fructose 1,6-bisphosphate. ATP + D-Fructose 6-phosphate <=> ADP + D-Fructose 1,6-bisphosphate (R00756, EC 2.7.1.11). Catalysed by 6-phosphofructokinase 1: PFKP (117019931), PFKM (117028543), PFKL (117037858).
- D-Fructose 1,6-bisphosphate <=> D-Glyceraldehyde 3-phosphate. D-Fructose 1,6-bisphosphate <=> Glycerone phosphate + D-Glyceraldehyde 3-phosphate (R01068, EC 4.1.2.13). Catalysed by fructose-bisphosphate aldolase, class I: ALDOC (117013629), ALDOA (117019661), ALDOB (117031674).
- D-Ribose 5-phosphate <=> 5-Phospho-alpha-D-ribose 1-diphosphate. ATP + D-Ribose 5-phosphate <=> AMP + 5-Phospho-alpha-D-ribose 1-diphosphate (R01049, EC 2.7.6.1). Catalysed by ribose-phosphate pyrophosphokinase: PRPS1L1 (117012203), 117027665, PRPS2 (117028106), PRPS1 (117028425).
- D-Fructose 1,6-bisphosphate => D-Fructose 6-phosphate. D-Fructose 1,6-bisphosphate + H2O <=> D-Fructose 6-phosphate + Orthophosphate (R00762, EC 3.1.3.11). Catalysed by fructose-1,6-bisphosphatase I: FBP1 (117031987), FBP2 (117032108).
- alpha-D-Glucose 6-phosphate <=> beta-D-Fructose 6-phosphate (R02740, EC 5.3.1.9). Catalysed by glucose-6-phosphate isomerase: GPI.
- D-Gluconic acid => 6-Phospho-D-gluconate. ATP + D-Gluconic acid <=> ADP + 6-Phospho-D-gluconate (R01737, EC 2.7.1.12). Catalysed by gluconokinase: IDNK (117031628).
- D-Glycerate => 2-Phospho-D-glycerate. D-Glycerate + ATP <=> 2-Phospho-D-glycerate + ADP (R08572, EC 2.7.1.165). Catalysed by glycerate 2-kinase: GLYCTK (117037273).
- D-Glucono-1,5-lactone => D-Gluconic acid. D-Glucono-1,5-lactone + H2O <=> D-Gluconic acid (R01519, EC 3.1.1.17). Catalysed by gluconolactonase: RGN (117022148).
- D-Ribose <=> D-Ribose 5-phosphate. ATP + D-Ribose <=> ADP + D-Ribose 5-phosphate (R01051, EC 2.7.1.15). Catalysed by ribokinase: RBKS (117033203).
- alpha-D-Ribose 1-phosphate <=> D-Ribose 5-phosphate (R01057, EC 5.4.2.2, 5.4.2.7). Catalysed by phosphoglucomutase: PGM1 (117027423); phosphoglucomutase / phosphopentomutase: PGM2 (117022110).
- Sedoheptulose => Sedoheptulose 7-phosphate. ATP + Sedoheptulose <=> ADP + Sedoheptulose 7-phosphate (R01844, EC 2.7.1.14). Catalysed by sedoheptulokinase: SHPK (117013126).
- 2-Deoxy-D-ribose 1-phosphate <=> 2-Deoxy-D-ribose 5-phosphate (R02749, EC 5.4.2.7). Catalysed by phosphoglucomutase / phosphopentomutase: PGM2.
- 2-Deoxy-D-ribose 5-phosphate <=> D-Glyceraldehyde 3-phosphate. 2-Deoxy-D-ribose 5-phosphate <=> D-Glyceraldehyde 3-phosphate + Acetaldehyde (R01066, EC 4.1.2.4). Catalysed by deoxyribose-phosphate aldolase: DERA (117028057).
- Deoxyribose <=> 2-Deoxy-D-ribose 5-phosphate. 2-Deoxy-D-ribose 5-phosphate + ADP <=> Deoxyribose + ATP (R02750, EC 2.7.1.15). Catalysed by ribokinase: RBKS.

[Modules complete in this genome]
- Pentose phosphate pathway (Pentose phosphate cycle) (M00004)
- PRPP biosynthesis, ribose-5P => PRPP (M00005)
- Pentose phosphate pathway, oxidative phase, glucose-6P => ribulose-5P (M00006)
- Pentose phosphate pathway, non-oxidative phase, fructose-6P => ribose-5P (M00007)
